A KEGG organism pathway
Organism: Burkholderia sp. YI23 (Prokaryotes > Bacteria > Betaproteobacteria > Burkholderia)
Genes are placed on KEGG's reference pathway by orthology. The organism may not use every step.

Genes:
- BYI23_A019860: ribosomal protein S1 [K02945]
- BYI23_A010590: ribosomal protein S2 [K02967]
- BYI23_A024410: ribosomal protein S3 [K02982]
- BYI23_A024220: ribosomal protein S4 [K02986]
- BYI23_A024300: ribosomal protein S5 [K02988]
- BYI23_A011660: 30S ribosomal protein S6 [K02990]
- BYI23_A024510: 30S ribosomal protein S7 [K02992]
- BYI23_A024330: ribosomal protein S8 [K02994]
- BYI23_A003280: ribosomal protein S9 [K02996]
- BYI23_A024480: 30S ribosomal protein S10 [K02946]
- BYI23_A024230: 30S ribosomal protein S11 [K02948]
- BYI23_A024520: 30S ribosomal protein S12 [K02950]
- BYI23_A024240: 30S ribosomal protein S13 [K02952]
- BYI23_A024340: 30S ribosomal protein S14 [K02954]
- BYI23_A017060: ribosomal protein S15 [K02956]
- BYI23_A019630: ribosomal protein S16 [K02959]
- BYI23_A024380: 30S ribosomal protein S17 [K02961]
- BYI23_A011680: 30S ribosomal protein S18 [K02963]
- BYI23_A024430: ribosomal protein S19 [K02965]
- BYI23_A021310: ribosomal protein S20 [K02968]
- BYI23_A009550: 30S ribosomal protein S21 [K02970]
- BYI23_A001050: 30S ribosomal protein [K02970]
- BYI23_A024580: ribosomal protein L1 [K02863]
- BYI23_A024440: 50S ribosomal protein L2 [K02886]
- BYI23_A024470: ribosomal protein L3 [K02906]
- BYI23_A024460: ribosomal protein L4/L1e [K02926]
- BYI23_A024350: ribosomal protein L5 [K02931]
- BYI23_A024320: ribosomal protein L6 [K02933]
- BYI23_A024560: ribosomal protein L7/L12 [K02935]
- BYI23_A011690: ribosomal protein L9 [K02939]
- BYI23_A024570: ribosomal protein L10 [K02864]
- BYI23_A024590: 50S ribosomal protein L11 [K02867]
- BYI23_A003270: ribosomal protein L13 [K02871]
- BYI23_A024370: ribosomal protein L14 [K02874]
- BYI23_A024280: ribosomal protein L15 [K02876]
- BYI23_A024400: 50S ribosomal protein L16 [K02878]
- BYI23_A024200: 50S ribosomal protein L17 [K02879]
- BYI23_A024310: 50S ribosomal protein L18 [K02881]
- BYI23_A019600: ribosomal protein L19 [K02884]
- BYI23_A010020: 50S ribosomal protein L20 [K02887]
- BYI23_A022650: ribosomal protein L21 [K02888]
- BYI23_A024420: 50S ribosomal protein L22 [K02890]
- BYI23_A024450: 50S ribosomal protein L23 [K02892]
- BYI23_A024360: 50S ribosomal protein L24 [K02895]
- BYI23_A002470: ribosomal 5S rRNA E-loop binding protein Ctc/L25/TL5 [K02897]
- BYI23_A022640: 50S ribosomal protein L27 [K02899]
- BYI23_A005530: 50S ribosomal protein L28 [K02902]
- BYI23_A024390: 50S ribosomal protein L29 [K02904]
- BYI23_A024290: 50S ribosomal protein L30 [K02907]
- BYI23_A015710: ribosomal protein L31 [K02909]
- BYI23_A019090: 50S ribosomal protein L32 [K02911]
- BYI23_A005520: ribosomal protein L33 [K02913]
- BYI23_A027690: 50S ribosomal protein L34 [K02914]
- BYI23_A010010: 50S ribosomal protein L35 [K02916]
- BYI23_A024250: 50S ribosomal protein L36 [K02919]
- BYI23_ArRNA0060: 16S ribosomal RNA [K01977]
- BYI23_ArRNA0120: 16S ribosomal RNA [K01977]
- BYI23_ArRNA0030: 16S ribosomal RNA [K01977]
- BYI23_BrRNA0010: 16S ribosomal RNA [K01977]
- BYI23_ArRNA0090: 16S ribosomal RNA [K01977]
- BYI23_CrRNA0010: 16S ribosomal RNA [K01977]
- BYI23_ArRNA0020: 23S ribosomal RNA [K01980]
- BYI23_CrRNA0020: 23S ribosomal RNA [K01980]
- BYI23_ArRNA0110: 23S ribosomal RNA [K01980]
- BYI23_ArRNA0080: 23S ribosomal RNA [K01980]
- BYI23_ArRNA0050: 23S ribosomal RNA [K01980]
- BYI23_BrRNA0020: 23S ribosomal RNA [K01980]
- BYI23_ArRNA0010: 5S ribosomal RNA [K01985]
- BYI23_ArRNA0070: 5S ribosomal RNA [K01985]
- BYI23_ArRNA0100: 5S ribosomal RNA [K01985]
- BYI23_CrRNA0030: 5S ribosomal RNA [K01985]
- BYI23_BrRNA0030: 5S ribosomal RNA [K01985]
- BYI23_ArRNA0040: 5S ribosomal RNA [K01985]

The pathway described above: Ribosome - Burkholderia sp. YI23
KEGG pathway byi03010
Class: Genetic Information Processing > Translation
